One subsystem of AGORA2 Fusobacterium varium ATCC 27725, a genome-scale metabolic model of Fusobacterium varium ATCC 27725, version 2.01: 9 reactions and 10 genes.

1. S-adenosylhomocysteine nucleosidase reversible, EC 3.2.2.9
   S-Adenosyl-L-homocysteine + Water ⇌ Adenine + S-Ribosyl-L-homocysteine  (cytosol)
   Genes: 469618.3.peg.144 or 469618.3.peg.1537 or 469618.3.peg.2484
   MetaNetX MNXR579

2. Cysteine Desulfhydrase, EC 4.4.1.1
   L-cysteine + Water → Hydrogen sulfide + Ammonium + Pyruvate  (cytosol)
   Genes: 469618.3.peg.2916
   MetaNetX MNXR82085

3. O-Acetyl-L-homoserine succinate-lyase (adding cysteine), EC 2.5.1.48
   O-Acetyl-L-homoserine + L-cysteine → Acetate + L-cystathionine + proton  (cytosol)
   Genes: 469618.3.2917.peg
   MetaNetX MNXR79604

4. O-succinylhomoserine lyase reversible, EC 4.2.99.9
   L-cysteine + O-Succinyl-L-homoserine ⇌ L-cystathionine + proton + Succinate  (cytosol)
   Genes: 469618.3.peg.2917
   MetaNetX MNXR15065

5. O-succinylhomoserine lyase (elimination), reversible, EC 4.2.99.9
   Water + O-Succinyl-L-homoserine ⇌ 2-Oxobutanoate + proton + Ammonium + Succinate  (cytosol)
   Genes: 469618.3.peg.2917
   MetaNetX MNXR84197

6. Methionine Synthase, EC 2.1.1.13
   5-Methyltetrahydrofolate + L-homocysteine → proton + L-methionine + 5,6,7,8-Tetrahydrofolate  (cytosol)
   Genes: 469618.3.139.peg
   Rhea 11175; KEGG R00946; MetaNetX MNXR101481

7. Methionine Adenosyltransferase, EC 2.5.1.6
   ATP + Water + L-methionine → S-Adenosyl-L-methionine + hydrogenphosphate + Diphosphate  (cytosol)
   Genes: 469618.3.peg.145
   Rhea 21083; KEGG R00177; MetaNetX MNXR101407

8. Serine acetyltransferase (EC 2.3.1.30)
   Acetyl-CoA + L-serine → O-Acetyl-L-serine + Coenzyme A  (cytosol)
   Genes: 469618.3.2650_3.peg
   MetaNetX MNXR4808

9. L-Serine Ammonia-Lyase Ec:4.3.1.17
   L-serine → Ammonium + Pyruvate  (cytosol)
   Genes: 469618.3.peg.1283
   MetaNetX MNXR84190

Genes: 469618.3.peg.144, 469618.3.peg.1537, 469618.3.peg.2484, 469618.3.peg.2916, 469618.3.peg.145, 469618.3.2917.peg, 469618.3.139.peg, 469618.3.2650_3.peg, 469618.3.peg.2917, 469618.3.peg.1283

Subsystem: Methionine and cysteine metabolism